Organism: Ruegeria marisrubri. Proteins placed by automatic annotation (unreviewed entries).

Sub-pathway: (R)-lactate from methylglyoxal
Step 2 of 2: hydroxyacylglutathione hydrolase (EC 3.1.2.6). Genes: gloB (AVO45_15090, A0A0X3TGK3)
  an S-(2-hydroxyacyl)glutathione + H2O = a 2-hydroxy carboxylate + glutathione + H(+) [RHEA:21864]

Pathway: methylglyoxal degradation (secondary metabolite metabolism) in Ruegeria marisrubri.
